Organism: Zea mays NC358
Source: MaizeGDB_E2P2_NC358 E2P2 pathway table (computationally predicted pathway/genome database)

Steps:
1. all-trans-lycopene => γ-carotene (EC 5.5.1.19)
   no enzyme is linked to this step in the database
2. γ-carotene => β-carotene (EC 5.5.1.19)
   enzyme: lycopene beta-cyclase, encoded by Zm00037ab180130, Zm00037ab237700

Genes (2): Zm00037ab180130, Zm00037ab237700

Pathway name: β-carotene biosynthesis

Identifier: PWY-5943
Pathway class: C40 Carotenoid Biosynthesis
Evidence in the reference record: computational, experimental
References: PMID 9391170

Summary (from the reference record of this pathway):
General information: Carotenoids with cyclic ends are integral constituents of plants, algae and cyanobacteria photosynthetic reaction centers. Animals, including humans, cannot synthesize carotenoids, although they are an essential source of retinoids and vitamin A. These isoprenoids pigments are lipid-soluble and are involved in a variety of functions including: protection against photooxidative stress through energy-dissipation of excess light absorbed by the antenna pigments; light-harvest for photosynthesis; the prominent lutein, as well as zeaxanthin, are involved in the reduction of cataract and macular degeneration; others are exploited as coloring agents in flowers and fruits to attract pollinators (and in industry as food colorant) and agents of seed dispersal; finally they are precursors for the plant growth hormone abscisic acid and vitamin A (for a succinct review of the applications of carotenoids, see [PMID 15012246]). Carotenoids are C40 isoprenoids which consist of eight isoprene units and can be divided in two major groups: carotene and xanthophylls. Carotenes are linear or cyclized hydrocarbons such as lycopene, α-carotene and β-carotene. Xanthophylls are oxygenated derivatives (epoxy, keto or hydroxyl groups) of carotenes; for example: lutein, zeaxanthin. The carotenoid composition varies from species to species; the concentration and composition of xanthophylls are affected by light intensity and the accumulation of specific carotenoids in fruit and flower chromoplasts is a highly, developmentally regulated process [PMID 12232210, 8485401]. Important carotenoids variations are observed during fruit ripening (for review, see [PMID 10205893]). Higher plant chloroplasts typically accumulate lutein, β-carotene, violaxanthin and neoxanthin in the thylakoid membrane-bound photosystems [PMID 1885603]. β-Carotene is generally found in the reaction center where it plays a critical photoprotective role by quenching triplet chlorophyll and singlet oxygen, and can undergo rapid degradation during photooxidation. Adjacent to the reaction centers, in the core complex proteins, β-carotene and lutein can be found [PMID 1885603, 8444169]. Finally, the surrounding antenna complexes contain xanthophylls (lutein, violaxanthin and neoxanthin) [PMID 1885603, 8444169]. In the chromoplasts of ripening fruits and flower petals, and in the chloroplasts of senescing leaves, the carotenoids are found in membranes or in oil bodies or other structures within the stroma. This pathway: An important branch-point in the biosynthesis of carotenoids lies in the cyclization of the linear, pink all-trans-lycopene into carotenes with all-β-, all-ε- or mixed β and ε rings. The cyclization reactions are catalyzed by lycopene β- or ε-cyclases. These cyclases all share a conserved amino acid sequence signature and bind dinucleotides such as FAD and NADP [PMID 8837512], but otherwise share little resemblance. A single cyclization performed by a lycopene β-cyclase adds a β ring at one end, resulting in γ-carotene. A second cyclization at the other end produces all-trans-β-carotene.
